A KEGG organism pathway
Organism: Salicibibacter cibarius (Prokaryotes > Bacteria > Bacilli > Salicibibacter)
Genes are placed on KEGG's reference pathway by orthology. The organism may not use every step.

Reactions:
L-Glutamate => L-Glutamyl 5-phosphate. ATP + L-Glutamate <=> ADP + L-Glutamyl 5-phosphate (R00239, EC 2.7.2.11). Catalysed by glutamate 5-kinase: proB (HUG15_15045).
L-Glutamyl 5-phosphate => L-Glutamate 5-semialdehyde. L-Glutamate 5-semialdehyde + Orthophosphate + NADP+ <=> L-Glutamyl 5-phosphate + NADPH + H+ (R03313, EC 1.2.1.41). Catalysed by glutamate-5-semialdehyde dehydrogenase: HUG15_15050.

Name of this pathway: Carbapenem biosynthesis - Salicibibacter cibarius
KEGG pathway scia00332
Class: Metabolism > Biosynthesis of other secondary metabolites

Carbapenems are broad-spectrum beta-lactam antibiotics, which are often considered as the antibiotics of last resort. A naturally occurring carbapenem, thienamycin, was first discovered in Streptomyces cattleya. This diagram shows how a simple carbapenem, carbapenem-3-carboxylate, is synthesized from malonyl-CoA and pyrroline-5-carboxylate. For structurally complex carbapenems, such as thienamycin, olivanic acid, epi-thienamycin and carbapenems of the OA-6129 group, uncertainty remains about the mechanism and timing for the inversion of the C-5 carbapenam bridgehead, the desaturation of the C-2/C-3 bond and the attachment of the C-2 and C-6 side chains.
